One subsystem of Path2Models BMID000000140751, a genome-scale metabolic model of Geobacillus sp. (strain Y4.1MC1): 1 reaction and 9 genes.
The model assigns no subsystems; reactions are grouped by the KEGG pathway of their KEGG reaction, so a group may be only a fragment of its pathway. Arrows are two-way because the pipeline did not curate directions.

reaction | equation | compartment | EC | gene rule | PMID
R05599 | H2O + (E)-2-benzylidenesuccinyl-CoA(5-) ⇌ 2-carboxymethyl-3-hydroxyphenylpropionyl-CoA | intracellular | 4.2.1.- | MetaCyc_GHT2_939_MONOMER or MetaCyc_GHT2_1560_MONOMER or MetaCyc_GHT2_1561_MONOMER or MetaCyc_GHT2_1565_MONOMER or MetaCyc_GHT2_1775_MONOMER or MetaCyc_GHT2_2279_MONOMER or MetaCyc_GHT2_2340_MONOMER or MetaCyc_GHT2_2497_MONOMER or MetaCyc_GHT2_2867_MONOMER | -

Subsystem: Toluene degradation